chorismate biosynthesis I

Organism: Arabidopsis lyrata
Source: AlyrataCyc enzyme list, placed on PMN pathways by enzyme name (computationally predicted pathway/genome database)

Identifier: ARO-PWY
Synonyms: aromatic amino acid biosynthesis; shikimate pathway
Pathway class: Chorismate Biosynthesis
Sub-pathways: chorismate biosynthesis from 3-dehydroquinate; 3-dehydroquinate biosynthesis I
Linked pathways: D-erythrose 4-phosphate -> pentose phosphate pathway (non-oxidative branch)
Evidence in the reference record: computational

Summary (from the reference record of this pathway):
Chorismate is an important intermediate that leads to the biosyntrhesis of several essential metabolites, including the aromatic amino acids L-phenylalanine, L-tyrosine and L-tryptophan, vitamins E and K, ubiquinone and certain siderophores [PMID 4200844, 2279393]. In this pathway, which is often referred to as the shikimate pathway, chorismate is synthesized from the central metabolite D-erythrose 4-phosphate. The pathway is found in prokaryotes (mostly bacteria) and several eukaryotes, including ascomycete fungi, apicomplexans, plants and algae [PMID 16963634]. The presence of the pathway in many parasites and pathogens, but not in metazoa, makes it a prime drug target [PMID 17348836]. The broad-spectrum systemic herbicide glyphosate, which is used to kill weeds (known best under the tradename Roundup) is an inhibitor of the enzyme 5-enolpyruvylshikimate-3-phosphate synthase (EC 2.5.1.19), which catalyzes a reaction in the pathway (the condensation of shikimate 3-phosphate and phosphoenolpyruvate to form 5-enolpyruvoyl-shikimate 3-phosphate). The organization and structure of the shikimate pathway enzymes varies between taxonomic groups [PMID 2824247], with a differential distribution of fused genes. In most prokaryotes the seven shikimate pathway enzymes are encoded as separate polypeptides. The plant enzymes (which are nucleus encoded, but assumed to function within the plastid) are also encoded as separate polypeptides, with the exception of AroD and AroE that have fused to a single bifunctional polypeptide. In contrast, all fungi, as well as the apicomplexan Toxoplasma gondii, possess a pentafunctional supergene which includes conserved domains homologous to the genes (in fusion order) AroB, AroA, AroL/K, AroD, and AroE [PMID 2825635, 14711585]. In Escherichia coli, the first reaction in the pathway is catalyzed by three separate enzymes, each of which is subject to feedback inhibition by one of the three amino acids that are synthesized from chorismate - L-phenylalanine, L-tyrosine and L-tryptophan. The enzyme subject to regulation by tryptophan (encoded by aroH) cannot be inhibited more than 60 percent, ensuring that sufficient enzymatic activity is present to permit synthesis of the other four metabolites synthesized from chorismate even in the presence of all three amino acids.

Reactions in order:
[3-dehydroquinate biosynthesis I]
1. phosphoenolpyruvate + D-erythrose 4-phosphate + H2O => 3-deoxy-D-arabino-heptulosonate 7-phosphate + phosphate (EC 2.5.1.54; DAHPSYN-RXN)
   enzyme: 3-deoxy-7-phosphoheptulonate synthase, encoded by AL7G18030, AL7G12270, AL7G48550, AL1G35880
2. 3-deoxy-D-arabino-heptulosonate 7-phosphate => 3-dehydroquinate + phosphate (EC 4.2.3.4; 3-DEHYDROQUINATE-SYNTHASE-RXN)
   enzyme: 3-dehydroquinate synthase, encoded by AL8G45470
[chorismate biosynthesis from 3-dehydroquinate]
3. 3-dehydroquinate => H2O + 3-dehydroshikimate (EC 4.2.1.10; 3-DEHYDROQUINATE-DEHYDRATASE-RXN)
   enzyme: 3-dehydroquinate dehydratase, encoded by AL3G17290
4. H+ + 3-dehydroshikimate + NADPH => shikimate + NADP+ (EC 1.1.1.25; SHIKIMATE-5-DEHYDROGENASE-RXN)
   enzyme: shikimate dehydrogenase, encoded by AL3G17290
5. shikimate + ATP => H+ + shikimate 3-phosphate + ADP (EC 2.7.1.71; SHIKIMATE-KINASE-RXN)
   enzyme: shikimate kinase, encoded by AL7G11580, AL4G11260
6. shikimate 3-phosphate + phosphoenolpyruvate => 5-enolpyruvoyl-shikimate 3-phosphate + phosphate (EC 2.5.1.19; 2.5.1.19-RXN)
   enzyme: 3-phosphoshikimate 1-carboxyvinyltransferase, encoded by AL4G44400, AL1G55650
7. 5-enolpyruvoyl-shikimate 3-phosphate => phosphate + chorismate (EC 4.2.3.5; CHORISMATE-SYNTHASE-RXN)
   enzyme: chorismate synthase, encoded by AL1G55580

Genes (11): AL7G18030, AL7G12270, AL7G48550, AL1G35880, AL8G45470, AL3G17290, AL7G11580, AL4G11260, AL4G44400, AL1G55650, AL1G55580
